MapMan bin: Vesicle trafficking > post-Golgi trafficking > target membrane fusion > membrane fusion complexes > Qbc-type SNARE components
Species: Lolium perenne
Database: MapMan bin assignment (PLAZA 5.0)
Identifier: 22.3.5.1.3
Parent bin: Vesicle trafficking > post-Golgi trafficking > target membrane fusion > membrane fusion complexes
Child terms with annotated genes: Vesicle trafficking > post-Golgi trafficking > target membrane fusion > membrane fusion complexes > Qbc-type SNARE components > SNAP25-group component (3)

Vesicle trafficking > post-Golgi trafficking > target membrane fusion > membrane fusion complexes > Qbc-type SNARE components > SNAP25-group component (3):
- V3.Lp_chr6_0G3946
- V3.Lp_chr1_0G17784
- V3.Lp_chr4_0G29868
